Target: Fgfr2
Organism: Mus musculus (translated from human by orthology)
Evidence: text mining, prediction, high-throughput screens or automatic expansion of pathway diagrams; not curated as such by hand
Identifier: E9QK53

Text-mined or predicted regulation:
1. Cebpb (CCAAT/enhancer-binding protein beta) induces transcription of Fgfr2 [ENCODE-distal, GEREDB; PMID 18462018]
2. Hoxc6 (Homeobox protein Hox-C6) induces transcription of Fgfr2 [GEREDB; PMID 18339881]
3. Pou2f1 induces transcription of Fgfr2 [GEREDB; PMID 18462018]
4. Transcription factors without a cited paper, each regulates transcription of Fgfr2: Atf2, Eomes, Foxm1, Gata4, Gata6, Klf3, Klf5, Onecut1, Pgr, Pou5f1, Smad4, Snai2, Srf, Tp73, Zc3h8, Znf750 [ReMap, DoRothEA confidence D]; Cebpa, Ctcf, Egr1, Gata3, Spi1, Stat1, Tfap2c, Tp53 [PAZAR, DoRothEA confidence D]; Ep300, Hdac2 [ENCODE-distal]; Esr1 [PAZAR, ReMap, DoRothEA confidence B]; Foxa1 [ENCODE-distal, PAZAR, ReMap, DoRothEA confidence B]; Foxa2, Hnf4g [ENCODE-distal, ReMap, DoRothEA confidence D]; Hnf4a [ENCODE-distal, PAZAR, DoRothEA confidence D]; Six2 [HOCOMOCO, JASPAR, ReMap, DoRothEA confidence C]; Tead4 [HOCOMOCO, ReMap, DoRothEA confidence C]; Tp63 [JASPAR, ReMap, DoRothEA confidence C]